CDP-diacylglycerol biosynthesis in Corvus brachyrhynchos

Class: Phospholipid metabolism. Proteins placed by automatic annotation (unreviewed entries).

Sub-pathway: CDP-diacylglycerol from sn-glycerol 3-phosphate
Step 3 of 3: phosphatidate cytidylyltransferase (EC 2.7.7.41). Genes: N302_02048 (A0A091F9A7)
  a 1,2-diacyl-sn-glycero-3-phosphate + CTP + H(+) = a CDP-1,2-diacyl-sn-glycerol + diphosphate [RHEA:16229]
  1-hexadecanoyl-2-(5Z,8Z,11Z,14Z-eicosatetraenoyl)-sn-glycero-3-phosphate + CTP + H(+) = 1-hexadecanoyl-2-(5Z,8Z,11Z,14Z-eicosatetraenoyl)-sn-glycero-3-cytidine-5'-diphosphate + diphosphate [RHEA:45652]
  1,2-di-(9Z,12Z-octadecadienoyl)-sn-glycero-3-phosphate + CTP + H(+) = 1,2-di-(9Z,12Z-octadecadienoyl)-sn-glycero-3-cytidine-5'-diphosphate + diphosphate [RHEA:45672]
  1-octadecanoyl-2-(9Z-octadecenoyl)-sn-glycero-3-phosphate + CTP + H(+) = 1-octadecanoyl-2-(9Z-octadecenoyl)-sn-glycero-3-cytidine-5'-diphosphate + diphosphate [RHEA:45664]
  1-octadecanoyl-2-(4Z,7Z,10Z,13Z,16Z,19Z-docosahexaenoyl)-sn-glycero-3-phosphate + CTP + H(+) = 1-octadecanoyl-2-(4Z,7Z,10Z,13Z,16Z,19Z-docosahexaenoyl)-sn-glycero-3-cytidine-5'-diphosphate + diphosphate [RHEA:45668]
  1,2-di-(5Z,8Z,11Z,14Z)-eicosatetraenoyl-sn-glycero-3-phosphate + CTP + H(+) = 1,2-di-(5Z,8Z,11Z,14Z-eicosatetraenoyl)-sn-glycero-3-cytidine-5'-diphosphate + diphosphate [RHEA:45656]
  1-octadecanoyl-2-(9Z,12Z-octadecadienoyl)-sn-glycero-3-phosphate + CTP + H(+) = 1-octadecanoyl-2-(9Z,12Z-octadecadienoyl)-sn-glycero-3-cytidine-5'-diphosphate + diphosphate [RHEA:45660]
  1-octadecanoyl-2-(5Z,8Z,11Z,14Z-eicosatetraenoyl)-sn-glycero-3-phosphate + CTP + H(+) = 1-octadecanoyl-2-(5Z,8Z,11Z,14Z-eicosatetraenoyl)-sn-glycero-3-cytidine-5'-diphosphate + diphosphate [RHEA:45648]
  1,2-di-(9Z-octadecenoyl)-sn-glycero-3-phosphate + CTP + H(+) = 1,2-di-(9Z-octadecenoyl)-sn-glycero-3-cytidine-5'-diphosphate + diphosphate [RHEA:45676]
Step 3 of 3: phosphatidate cytidylyltransferase (EC 2.7.7.41). Genes: N302_06077 (A0A091F8H1)
  a 1,2-diacyl-sn-glycero-3-phosphate + CTP + H(+) = a CDP-1,2-diacyl-sn-glycerol + diphosphate [RHEA:16229]
  1-octadecanoyl-2-(4Z,7Z,10Z,13Z,16Z,19Z-docosahexaenoyl)-sn-glycero-3-phosphate + CTP + H(+) = 1-octadecanoyl-2-(4Z,7Z,10Z,13Z,16Z,19Z-docosahexaenoyl)-sn-glycero-3-cytidine-5'-diphosphate + diphosphate [RHEA:45668]
  1-hexadecanoyl-2-(5Z,8Z,11Z,14Z-eicosatetraenoyl)-sn-glycero-3-phosphate + CTP + H(+) = 1-hexadecanoyl-2-(5Z,8Z,11Z,14Z-eicosatetraenoyl)-sn-glycero-3-cytidine-5'-diphosphate + diphosphate [RHEA:45652]
  1,2-di-(9Z,12Z-octadecadienoyl)-sn-glycero-3-phosphate + CTP + H(+) = 1,2-di-(9Z,12Z-octadecadienoyl)-sn-glycero-3-cytidine-5'-diphosphate + diphosphate [RHEA:45672]
  1-octadecanoyl-2-(9Z-octadecenoyl)-sn-glycero-3-phosphate + CTP + H(+) = 1-octadecanoyl-2-(9Z-octadecenoyl)-sn-glycero-3-cytidine-5'-diphosphate + diphosphate [RHEA:45664]
  1,2-di-(9Z-octadecenoyl)-sn-glycero-3-phosphate + CTP + H(+) = 1,2-di-(9Z-octadecenoyl)-sn-glycero-3-cytidine-5'-diphosphate + diphosphate [RHEA:45676]
  1-octadecanoyl-2-(5Z,8Z,11Z,14Z-eicosatetraenoyl)-sn-glycero-3-phosphate + CTP + H(+) = 1-octadecanoyl-2-(5Z,8Z,11Z,14Z-eicosatetraenoyl)-sn-glycero-3-cytidine-5'-diphosphate + diphosphate [RHEA:45648]
  1,2-di-(5Z,8Z,11Z,14Z)-eicosatetraenoyl-sn-glycero-3-phosphate + CTP + H(+) = 1,2-di-(5Z,8Z,11Z,14Z-eicosatetraenoyl)-sn-glycero-3-cytidine-5'-diphosphate + diphosphate [RHEA:45656]
  1-octadecanoyl-2-(9Z,12Z-octadecadienoyl)-sn-glycero-3-phosphate + CTP + H(+) = 1-octadecanoyl-2-(9Z,12Z-octadecadienoyl)-sn-glycero-3-cytidine-5'-diphosphate + diphosphate [RHEA:45660]

Not placed at a step:
Other members. Genes: N302_07207 (A0A091EX84)
